RNA biosynthesis > organelle machinery
Oryza sativa ssp. indica, MapMan bin assignment (PLAZA 5.0)

Identifier: 15.6
Parent bin: RNA biosynthesis
Child terms with annotated genes: RNA biosynthesis > organelle machinery > RNA polymerase activities (27); RNA biosynthesis > organelle machinery > transcriptional regulation (34)

RNA biosynthesis > organelle machinery > RNA polymerase activities (27):
OsR498G1119304900.01, OsR498G0102064700.01, OsR498G0306516900.01, OsR498G1018856300.01, OsR498G0916804200.01, OsR498G0101850000.01, OsR498G0409218700.01, OsR498G0511428100.01, OsR498G1019142000.01, OsR498G0408886300.01, OsR498G1119584300.01, OsR498G0613076100.01, OsR498G0510352500.01, OsR498G0407986600.01, OsR498G1119984600.01, OsR498G0510344200.01, OsR498G0204898400.01, OsR498G0307301500.01, OsR498G0917327200.01, OsR498G0307298600.01, OsR498G0102528600.01, OsR498G0815961200.01, OsR498G0305963100.01, OsR498G0204948900.01, OsR498G0102341500.01,
OsR498G0102699200.01, OsR498G1220815500.01

RNA biosynthesis > organelle machinery > transcriptional regulation (34):
OsR498G0204253500.01 OsR498G0204782300.01 OsR498G0204782500.01 OsR498G0204892600.01 OsR498G0204895100.01 OsR498G0305653500.01 OsR498G0305990700.01 OsR498G0307340800.01 OsR498G0510803600.01 OsR498G0510804000.01 OsR498G0510804300.01 OsR498G0510836900.01 OsR498G0511426300.01 OsR498G0511434500.01 OsR498G0611908600.01 OsR498G0611909200.01 OsR498G0611909400.01 OsR498G0611909600.01 OsR498G0611909800.01 OsR498G0611910200.01 OsR498G0611910600.01 OsR498G0611911100.01 OsR498G0713472500.01 OsR498G0714085000.01 OsR498G0714643900.01
OsR498G0815255900.01 OsR498G0815521100.01 OsR498G0816469400.01 OsR498G0917948100.01 OsR498G1119583000.01 OsR498G1119583600.01 OsR498G1119583900.01 OsR498G1119701700.01 OsR498G1221649300.01
